Urea degradation in Komagataeibacter saccharivorans

Class: Nitrogen metabolism. Proteins placed by automatic annotation (unreviewed entries).

Sub-pathway: CO(2) and NH(3) from urea (urease route)
Step 1 of 1: urease (EC 3.5.1.5). Genes: ureA (CD178_03545, A0A347WHE6), ureB1 (CD178_03546, A0A347WHE7), ureC1_2 (CD178_03548, A0A347WHE9)
  urea + 2 H2O + H(+) = hydrogencarbonate + 2 NH4(+) [RHEA:20557]
